Fatty acid degradation - Spathaspora passalidarum
KEGG pathway spaa00071
Organism: Spathaspora passalidarum (Eukaryotes > Fungi > Ascomycetes > Pichiomycetes)
Genes are placed on KEGG's reference pathway by orthology. The organism may not use every step.
Class: Metabolism > Lipid metabolism

[beta-Oxidation (module M00087, partly present)]
Step 1: Palmitoyl-CoA => trans-Hexadec-2-enoyl-CoA. Palmitoyl-CoA + FAD <=> trans-Hexadec-2-enoyl-CoA + FADH2 (R01279, EC 1.3.3.6, 1.3.8.7). Catalysed by acyl-CoA oxidase: SPAPADRAFT_62009, SPAPADRAFT_154610; acyl-CoA dehydrogenase: SPAPADRAFT_134579.
Step 2: trans-Hexadec-2-enoyl-CoA <=> (S)-3-Hydroxyhexadecanoyl-CoA. Reaction R04738. No gene is listed for this step.
Step 3: (S)-3-Hydroxyhexadecanoyl-CoA <=> 3-Oxopalmitoyl-CoA. Reaction R04737. No gene is listed for this step.
Step 4: 3-Oxopalmitoyl-CoA <=> Tetradecanoyl-CoA + Acetyl-CoA. Tetradecanoyl-CoA + Acetyl-CoA <=> CoA + 3-Oxopalmitoyl-CoA (R03991, EC 2.3.1.16). Catalysed by acetyl-CoA acyltransferase 1: SPAPADRAFT_137004, SPAPADRAFT_61847, SPAPADRAFT_60040.
Step 5: Tetradecanoyl-CoA => trans-Tetradec-2-enoyl-CoA. Tetradecanoyl-CoA + FAD <=> trans-Tetradec-2-enoyl-CoA + FADH2 (R03990, EC 1.3.3.6, 1.3.8.7). Catalysed by acyl-CoA oxidase: SPAPADRAFT_62009, SPAPADRAFT_154610; acyl-CoA dehydrogenase: SPAPADRAFT_134579.
Step 6: trans-Tetradec-2-enoyl-CoA <=> (S)-3-Hydroxytetradecanoyl-CoA. Reaction R04740. No gene is listed for this step.
Step 7: (S)-3-Hydroxytetradecanoyl-CoA <=> 3-Oxotetradecanoyl-CoA. Reaction R04739. No gene is listed for this step.
Step 8: 3-Oxotetradecanoyl-CoA <=> Lauroyl-CoA + Acetyl-CoA. Lauroyl-CoA + Acetyl-CoA <=> CoA + 3-Oxotetradecanoyl-CoA (R03858, EC 2.3.1.16). Catalysed by acetyl-CoA acyltransferase 1: SPAPADRAFT_137004, SPAPADRAFT_61847, SPAPADRAFT_60040.
Step 9: Lauroyl-CoA => 2-trans-Dodecenoyl-CoA. Lauroyl-CoA + FAD <=> 2-trans-Dodecenoyl-CoA + FADH2 (R03857, EC 1.3.3.6, 1.3.8.7). Catalysed by acyl-CoA oxidase: SPAPADRAFT_62009, SPAPADRAFT_154610; acyl-CoA dehydrogenase: SPAPADRAFT_134579.
Step 10: 2-trans-Dodecenoyl-CoA <=> (S)-3-Hydroxydodecanoyl-CoA. Reaction R04170. No gene is listed for this step.
Step 11: (S)-3-Hydroxydodecanoyl-CoA <=> 3-Oxododecanoyl-CoA. Reaction R04741. No gene is listed for this step.
Step 12: 3-Oxododecanoyl-CoA <=> Decanoyl-CoA + Acetyl-CoA. Decanoyl-CoA + Acetyl-CoA <=> CoA + 3-Oxododecanoyl-CoA (R04742, EC 2.3.1.16). Catalysed by acetyl-CoA acyltransferase 1: SPAPADRAFT_137004, SPAPADRAFT_61847, SPAPADRAFT_60040.
Step 13: Decanoyl-CoA => trans-Dec-2-enoyl-CoA. Decanoyl-CoA + FAD <=> trans-Dec-2-enoyl-CoA + FADH2 (R04754, EC 1.3.3.6, 1.3.8.7). Catalysed by acyl-CoA oxidase: SPAPADRAFT_62009, SPAPADRAFT_154610; acyl-CoA dehydrogenase: SPAPADRAFT_134579.
Step 14: trans-Dec-2-enoyl-CoA <=> (S)-Hydroxydecanoyl-CoA. Reaction R04744. No gene is listed for this step.
Step 15: (S)-Hydroxydecanoyl-CoA <=> 3-Oxodecanoyl-CoA. Reaction R04743. No gene is listed for this step.
Step 16: 3-Oxodecanoyl-CoA <=> Octanoyl-CoA + Acetyl-CoA. Octanoyl-CoA + Acetyl-CoA <=> CoA + 3-Oxodecanoyl-CoA (R03778, EC 2.3.1.16). Catalysed by acetyl-CoA acyltransferase 1: SPAPADRAFT_137004, SPAPADRAFT_61847, SPAPADRAFT_60040.
Step 17: Octanoyl-CoA => trans-Oct-2-enoyl-CoA. Octanoyl-CoA + FAD <=> trans-Oct-2-enoyl-CoA + FADH2 (R03777, EC 1.3.3.6, 1.3.8.7). Catalysed by acyl-CoA oxidase: SPAPADRAFT_62009, SPAPADRAFT_154610; acyl-CoA dehydrogenase: SPAPADRAFT_134579.
Step 18: trans-Oct-2-enoyl-CoA <=> (S)-3-Hydroxyoctanoyl-CoA. Reaction R04746. No gene is listed for this step.
Step 19: (S)-3-Hydroxyoctanoyl-CoA <=> 3-Oxooctanoyl-CoA. Reaction R04745. No gene is listed for this step.
Step 20: 3-Oxooctanoyl-CoA <=> Hexanoyl-CoA + Acetyl-CoA. Hexanoyl-CoA + Acetyl-CoA <=> CoA + 3-Oxooctanoyl-CoA (R04747, EC 2.3.1.16). Catalysed by acetyl-CoA acyltransferase 1: SPAPADRAFT_137004, SPAPADRAFT_61847, SPAPADRAFT_60040.
Step 21: Hexanoyl-CoA => trans-Hex-2-enoyl-CoA. Hexanoyl-CoA + FAD <=> trans-Hex-2-enoyl-CoA + FADH2 (R04751, EC 1.3.3.6, 1.3.8.7). Catalysed by acyl-CoA oxidase: SPAPADRAFT_62009, SPAPADRAFT_154610; acyl-CoA dehydrogenase: SPAPADRAFT_134579.
Step 22: trans-Hex-2-enoyl-CoA <=> (S)-Hydroxyhexanoyl-CoA. Reaction R04749. No gene is listed for this step.
Step 23: (S)-Hydroxyhexanoyl-CoA <=> 3-Oxohexanoyl-CoA. Reaction R04748. No gene is listed for this step.
Step 24: 3-Oxohexanoyl-CoA <=> Butanoyl-CoA + Acetyl-CoA. Acetyl-CoA + Butanoyl-CoA <=> CoA + 3-Oxohexanoyl-CoA (R01177, EC 2.3.1.16, 2.3.1.9). Catalysed by acetyl-CoA C-acetyltransferase: SPAPADRAFT_60466; acetyl-CoA acyltransferase 1: SPAPADRAFT_137004, SPAPADRAFT_61847, SPAPADRAFT_60040.
Step 25: Butanoyl-CoA => Crotonoyl-CoA. Butanoyl-CoA + FAD <=> FADH2 + Crotonoyl-CoA (R01175, EC 1.3.3.6, 1.3.8.7). Catalysed by acyl-CoA oxidase: SPAPADRAFT_62009, SPAPADRAFT_154610; acyl-CoA dehydrogenase: SPAPADRAFT_134579.
Step 26: Crotonoyl-CoA <=> (S)-3-Hydroxybutanoyl-CoA. Reaction R03026. No gene is listed for this step.
Step 27: (S)-3-Hydroxybutanoyl-CoA <=> Acetoacetyl-CoA. Reaction R01975. No gene is listed for this step.
Step 28: Acetoacetyl-CoA <=> Acetyl-CoA. 2 Acetyl-CoA <=> CoA + Acetoacetyl-CoA (R00238, EC 2.3.1.16, 2.3.1.9). Catalysed by acetyl-CoA C-acetyltransferase: SPAPADRAFT_60466; acetyl-CoA acyltransferase 1: SPAPADRAFT_137004, SPAPADRAFT_61847, SPAPADRAFT_60040.

[Further reactions]
Hexadecanoic acid <=> Palmitoyl-CoA. ATP + Hexadecanoic acid + CoA <=> AMP + Palmitoyl-CoA + Diphosphate (R01280, EC 6.2.1.3). Catalysed by long-chain-fatty-acid---CoA ligase: SPAPADRAFT_59091, SPAPADRAFT_144520, SPAPADRAFT_62114, SPAPADRAFT_50773, FAA24 (SPAPADRAFT_140961).
cis,cis-3,6-Dodecadienoyl-CoA <=> trans,cis-Lauro-2,6-dienoyl-CoA (R04756, EC 5.3.3.8). Catalysed by Delta3-Delta2-enoyl-CoA isomerase: SPAPADRAFT_54184, SPAPADRAFT_59310.
Primary alcohol <=> Aldehyde. Primary alcohol + NAD+ <=> Aldehyde + NADH + H+ (R00623, EC 1.1.1.1). Catalysed by S-(hydroxymethyl)glutathione dehydrogenase / alcohol dehydrogenase: SPAPADRAFT_48840; alcohol dehydrogenase, propanol-preferring: ADH1 (SPAPADRAFT_68326), SPAPADRAFT_59873, SPAPADRAFT_60450.
Aldehyde <=> Fatty acid. Aldehyde + NAD+ + H2O <=> Fatty acid + NADH + H+ (R00631, EC 1.2.1.3). Catalysed by aldehyde dehydrogenase (NAD+): ALD7 (SPAPADRAFT_57711), ALD5 (SPAPADRAFT_136378), SPAPADRAFT_52905, ALD2 (SPAPADRAFT_59619).

[Modules complete in this genome]
beta-Oxidation, acyl-CoA synthesis (M00086)
